EMBL GEMs Croceicoccus marinus E4A9: Membrane bioenergetics
Organism: Croceicoccus marinus E4A9
3 reactions and 1 gene.
The model file names no subsystems; reactions are grouped by the subsystem or pathway that their identifiers have in BiGG, VMH, KEGG or MetaCyc, so a group may be only a fragment of its pathway.

1. FMN reductase  NADPH dependent
   FMN + H+ + NADPH → NADP+ + Flavin mononucleotide reduced  (cytosol)

2. NADH dehydrogenase  Menaquinone 7  no proton
   H+ + NADH + Menaquinone 7 → NAD+ + Menaquinol 7  (cytosol)
   Genes: WP_082347915.1

3. Nitrate reductase
   2 H+ [cytosol] + Nitrate [cytosol] + Menaquinol 7 [cytosol] → H2O [cytosol] + Nitrite [cytosol] + 2 H+ [extracellular space] + Menaquinone 7 [cytosol]